Organism: Brassica napus
Source: MapMan bin assignment (PLAZA 5.0)

Genes assigned to this bin (11):
A03p33600, A10p02900, C05p62810, BNapus_Darmor_BZH_scaffold_78p00840, A05p43060, A09p67830, C03p40800, C05p02650, A08p36910, A01p40870, C08p52170

MapMan bin: Protein biosynthesis > ribosome biogenesis > large ribosomal subunit (LSU) > LSU proteome > component RPL23
Identifier: 17.1.2.1.23
Parent bin: Protein biosynthesis > ribosome biogenesis > large ribosomal subunit (LSU) > LSU proteome
